Iron-sulfur cluster biosynthesis in Acinetobacter celticus

Class: Cofactor biosynthesis. Proteins placed by automatic annotation (unreviewed entries).

Member: cysteine desulfurase (EC 2.8.1.7). Genes: iscS (BBP83_12700, A0A1C3CTG3)
  (sulfur carrier)-H + L-cysteine = (sulfur carrier)-SH + L-alanine [RHEA:43892]
